One subsystem of EMBL GEMs Actinoplanes regularis DSM 43151, a genome-scale metabolic model of Actinoplanes regularis DSM 43151: 6 reactions and 5 genes.
The model file names no subsystems; reactions are grouped by the subsystem or pathway that their identifiers have in BiGG, VMH, KEGG or MetaCyc, so a group may be only a fragment of its pathway.

1. Alpha-glucuronidase, de-branching xylan
   H2O + Xylan (4 backbone units, 1 glcur side chain) ⇌ D-Glucuronate + Xylotetraose  (cytosol)
   Genes: WP_089298610.1

2. Exo-xylosidase
   3 H2O + Xylotetraose ⇌ 4 D-Xylose  (cytosol)
   Genes: WP_089292127.1 or WP_089297778.1

3. Exo-xylosidase
   2 H2O + Xylotriose ⇌ 3 D-Xylose  (cytosol)
   Genes: WP_089292127.1 or WP_089297778.1

4. Exo-xylosidase
   H2O + Xylobiose ⇌ 2 D-Xylose  (cytosol)
   Genes: WP_089292127.1 or WP_089297778.1

5. Xylanase (endo-acting) (extracellular)
   H2O + Xylan (12 backbone units, 3 glcur side chain) → Xylan (4 backbone units, 1 glcur side chain) + Xylan (8 backbone units, 2 glcur side chain)  (extracellular space)
   Genes: WP_089292012.1 or WP_089296000.1

6. Xylanase (endo-acting) (extracellular)
   H2O + Xylan (8 backbone units, 2 glcur side chain) → 2 Xylan (4 backbone units, 1 glcur side chain)  (extracellular space)
   Genes: WP_089292012.1 or WP_089296000.1

Subsystem: Xylan Metabolism